tRNA modification in Novisyntrophococcus fermenticellae JN500902

Genome GCF_018866245.1 (Clostridia); 36 of 67 orthologous groups present.

- DusA, tRNA-dihydrouridine synthase (COG0042; EC 1.3.1.91): KNL20_RS15165 (WP_230398533.1, 319 aa)
- MiaA, tRNA A37 N6-isopentenylltransferase MiaA (COG0324; EC 2.5.1.75): KNL20_RS07500 (WP_230399969.1, 313 aa)
- MiaB, tRNA A37 methylthiotransferase MiaB (COG0621; EC 2.8.4.3): KNL20_RS07515 (WP_230399971.1, 478 aa), KNL20_RS07755 (WP_230397217.1, 445 aa), KNL20_RS13310 (WP_230398213.1, 444 aa)
- TsaB, tRNA A37 threonylcarbamoyladenosine modification protein TsaB (COG1214): KNL20_RS01115 (WP_230398863.1, 243 aa)
- TsaC, tRNA A37 threonylcarbamoyladenosine synthetase subunit TsaC/SUA5/YrdC (COG0009; EC 2.7.7.87): KNL20_RS11090 (WP_230397813.1, 349 aa)
- TsaD, tRNA A37 threonylcarbamoyltransferase TsaD (COG0533; EC 2.3.1.234): KNL20_RS02255 (WP_230399041.1, 341 aa)
- TsaE, tRNA A37 threonylcarbamoyladenosine biosynthesis protein TsaE (COG0802): KNL20_RS01120 (WP_230398864.1, 155 aa)
- TcdA, tRNA A37 threonylcarbamoyladenosine dehydratase (COG1179): KNL20_RS15575 (WP_230398612.1, 252 aa)
- TrmB, tRNA G46 N7-methylase TrmB (COG0220; EC 2.1.1.33): KNL20_RS00535 (WP_230398753.1, 220 aa)
- MnmA, tRNA U34 2-thiouridine synthase MnmA/TrmU, contains the PP-loop ATPase domain (COG0482; EC 2.8.1.13): KNL20_RS11835 (WP_230397947.1, 359 aa)
- MnmE, tRNA U34 5-carboxymethylaminomethyl modifying GTPase MnmE/TrmE (COG0486): KNL20_RS15840 (WP_230398657.1, 460 aa)
- MnmG, tRNA U34 5-carboxymethylaminomethyl modifying enzyme MnmG/GidA (COG0445): KNL20_RS15835 (WP_230398656.1, 627 aa)
- PcnB, tRNA nucleotidyltransferase/poly(A) polymerase (COG0617; EC 2.7.7.72): KNL20_RS11060 (WP_230397807.1, 449 aa)
- QueA, S-adenosylmethionine:tRNA-ribosyltransferase-isomerase (queuine synthetase) (COG0809; EC 2.4.99.17): KNL20_RS07830 (WP_230397231.1, 341 aa)
- QueD, 6-pyruvoyl-tetrahydropterin synthase (COG0720; EC 4.1.2.50): KNL20_RS15725 (WP_230398638.1, 187 aa)
- QueE, 7-carboxy-7-deazaguanine synthase NrdG/QueE (COG0602; EC:4.3.99.3): KNL20_RS09800 (WP_230397582.1, 167 aa)
- SpoU, tRNA G18 (ribose-2'-O)-methylase SpoU (COG0566; EC 2.1.1.34): KNL20_RS05910 (WP_230399686.1, 251 aa), KNL20_RS15230 (WP_230398546.1, 260 aa)
- TadA, tRNA(Arg) A34 adenosine deaminase TadA (COG0590; EC 3.5.4.33): KNL20_RS01225 (WP_268966526.1, 174 aa), KNL20_RS02660 (WP_230399109.1, 161 aa)
- RluF, tRNA(Tyr)-35 pseudouridylate synthase RluF (COG1187): KNL20_RS07070 (WP_268966542.1, 239 aa), KNL20_RS09975 (WP_230400086.1, 235 aa)
- Tgt, Queuine/archaeosine tRNA-ribosyltransferase (COG0343; EC 2.4.2.29): KNL20_RS05720 (WP_230399652.1, 377 aa)
- TilS, tRNA(Ile)-lysidine synthase TilS/MesJ or tRNA-C32 2-thiocytidine synthase TtcA (COG0037; EC 6.3.4.19;EC 2.8.1.-): KNL20_RS07125 (WP_230399901.1, 383 aa), KNL20_RS11010 (WP_230397797.1, 473 aa)
- TmcA, tRNA(Met) C34 N-acetyltransferase TmcA (COG1444; EC 2.3.1.193): KNL20_RS15140 (WP_230398528.1, 147 aa)
- TmcAL, tRNA(Met) C34-N4-acetylcytidine synthase TmcAL (COG1323; EC 6.3.4.-): KNL20_RS08405 (WP_230397336.1, 404 aa)
- Trm4, tRNA-C34 or C48 C5-methylase Trm4/Trm9 (COG0144; EC:2.1.1.229;EC 2.1.1.-): KNL20_RS02230 (WP_230399037.1, 460 aa), KNL20_RS07065 (WP_230399891.1, 455 aa), KNL20_RS10900 (WP_230397777.1, 448 aa)
- TrmA, tRNA/tmRNA/rRNA uracil-C5-methylase, TrmA/RlmC/RlmD family (COG2265; EC 2.1.1.35;EC 2.1.1.189;EC 2.1.1.190): KNL20_RS09500 (WP_230397528.1, 464 aa), KNL20_RS10395 (WP_230397685.1, 545 aa)
- Dcm, tRNA-C38 C5-methylase DNMT2/TRDMT1 (COG0270; EC 2.1.1.204): KNL20_RS01420 (WP_230398906.1, 838 aa)
- CmoB, tRNA-U34 carboxymethyltransferase CmoB (COG0500; EC 2.5.1.-): KNL20_RS13950 (WP_230398335.1, 383 aa)
- CmoM, tRNA-U34 5-carboxymethoxyuridine methylase CmoM (COG2227; EC:2.1.1.-): KNL20_RS09185 (WP_230397473.1, 231 aa)
- TapT, tRNA-U47 aminocarboxypropyltransferase TapT (COG1187; EC:2.5.1.25): KNL20_RS07070 (WP_268966542.1, 239 aa), KNL20_RS09975 (WP_230400086.1, 235 aa)
- TrmK, tRNA-A22 N1-methylase (COG2384; EC 2.1.1.217): KNL20_RS09660 (WP_230397555.1, 233 aa)
- TrmL, tRNA(Leu) C34 or U34 (ribose-2'-O)-methylase TrmL, contains SPOUT domain (COG0219; EC 2.1.1.207): KNL20_RS10425 (WP_230397691.1, 166 aa)
- TrmN6, tRNA1(Val) A37 N6-methylase TrmN6 (COG4123; EC 2.1.1.223): KNL20_RS00310 (WP_230398709.1, 244 aa)
- TrmR, tRNA 5-hydroxyU34 O-methylase TrmR/YrrM (COG4122; EC 2.1.1.-): KNL20_RS13275 (WP_230400119.1, 213 aa)
- Trm14, tRNA-G6 N2-methylase Trm14 (COG0116; EC 2.1.1.256): KNL20_RS11955 (WP_230397962.1, 382 aa)
- TruA, tRNA-U38,U39,U40 pseudouridine synthase TruA (COG0101; EC 5.4.99.12): KNL20_RS06280 (WP_230399754.1, 247 aa), KNL20_RS13875 (WP_230398320.1, 266 aa)
- TruB, tRNA-U55 pseudouridine synthase TruB (COG0130; EC 5.4.99.25): KNL20_RS05805 (WP_230399668.1, 299 aa)
Not found in this genome: MiaE (COG4445), Bud32 (COG3642), Pcc1 (COG2892), Trm11 (COG1041), TrmD (COG0336), MnmC (COG4121), QueC (COG0603), QueFC (COG0780), QueG (COG1600), CCA1 (COG1746), Cgi121 (COG1617), Gcd14 (COG2519), Pus10 (COG1258), SEN2 (COG1676), SelU (COG2603), Tan1 (COG1818), Thg1 (COG4021), TiaS (COG1571), Trl1 (COG5324), Trm5 (COG2520), Trm7 (COG0293), TrmFO (COG1206), TrmJ (COG0565), TrmO (COG1720), TrmY (COG1901), Trm1 (COG1867), Trm10 (COG2419), TruD (COG0585), Tyw1 (COG0731), Tyw3 (COG1590),  (COG2117)
